Tetrahydrofolate interconversion in Limosilactobacillus gastricus DSM 16045

Class: One-carbon metabolism. Proteins placed by automatic annotation (unreviewed entries).

Member: formate--tetrahydrofolate ligase (EC 6.3.4.3). Genes: fhs (FC60_GL000338, A0A0R1VA33)
  (6S)-5,6,7,8-tetrahydrofolate + formate + ATP = (6R)-10-formyltetrahydrofolate + ADP + phosphate [RHEA:20221]
Member: methenyltetrahydrofolate cyclohydrolase (EC 3.5.4.9); methylenetetrahydrofolate dehydrogenase (NADP(+)) (EC 1.5.1.5). Genes: folD (FC60_GL000638, A0A0R1V887)
  (6R)-5,10-methenyltetrahydrofolate + H2O = (6R)-10-formyltetrahydrofolate + H(+) [RHEA:23700]
  (6R)-5,10-methylene-5,6,7,8-tetrahydrofolate + NADP(+) = (6R)-5,10-methenyltetrahydrofolate + NADPH [RHEA:22812]
